Organism: Nitratireductor aquibiodomus. Proteins placed by automatic annotation (unreviewed entries).

Sub-pathway: IMP from 5-formamido-1-(5-phospho-D-ribosyl)imidazole-4-carboxamide
Step 1 of 1: IMP cyclohydrolase (EC 3.5.4.10); phosphoribosylaminoimidazolecarboxamide formyltransferase (EC 2.1.2.3). Genes: purH (SAMN05216452_2085, A0A1H4KB31)
  IMP + H2O = 5-formamido-1-(5-phospho-D-ribosyl)imidazole-4-carboxamide [RHEA:18445]
  (6R)-10-formyltetrahydrofolate + 5-amino-1-(5-phospho-beta-D-ribosyl)imidazole-4-carboxamide = 5-formamido-1-(5-phospho-D-ribosyl)imidazole-4-carboxamide + (6S)-5,6,7,8-tetrahydrofolate [RHEA:22192]

Sub-pathway: N(1)-(5-phospho-D-ribosyl)glycinamide from 5-phospho-alpha-D-ribose 1-diphosphate
Step 1 of 2: amidophosphoribosyltransferase (EC 2.4.2.14). Genes: purF (SAMN05216452_3780, A0A1H4NH86)
  5-phospho-beta-D-ribosylamine + L-glutamate + diphosphate = 5-phospho-alpha-D-ribose 1-diphosphate + L-glutamine + H2O [RHEA:14905]
Step 2 of 2: phosphoribosylamine--glycine ligase (EC 6.3.4.13). Genes: purD (SAMN05216452_3533, A0A1H4MZ99)
  5-phospho-beta-D-ribosylamine + glycine + ATP = N(1)-(5-phospho-beta-D-ribosyl)glycinamide + ADP + phosphate + H(+) [RHEA:17453]

Sub-pathway: N(2)-formyl-N(1)-(5-phospho-D-ribosyl)glycinamide from N(1)-(5-phospho-D-ribosyl)glycinamide (10-formyl THF route)
Step 1 of 1: phosphoribosylglycinamide formyltransferase 1 (EC 2.1.2.2). Genes: purN (SAMN05216452_3829, A0A1H4NLV7)
  N(1)-(5-phospho-beta-D-ribosyl)glycinamide + (6R)-10-formyltetrahydrofolate = N(2)-formyl-N(1)-(5-phospho-beta-D-ribosyl)glycinamide + (6S)-5,6,7,8-tetrahydrofolate + H(+) [RHEA:15053]

Sub-pathway: 5-amino-1-(5-phospho-D-ribosyl)imidazole from N(2)-formyl-N(1)-(5-phospho-D-ribosyl)glycinamide
Step 1 of 2: phosphoribosylformylglycinamidine synthase (EC 6.3.5.3). Genes: purL (SAMN05216452_0145, A0A1H4ILV1), purS (SAMN05216452_0152, A0A1H4INK6)
  N(2)-formyl-N(1)-(5-phospho-beta-D-ribosyl)glycinamide + L-glutamine + ATP + H2O = 2-formamido-N(1)-(5-O-phospho-beta-D-ribosyl)acetamidine + L-glutamate + ADP + phosphate + H(+) [RHEA:17129]
Step 1 of 2: phosphoribosylformylglycinamidine synthase (EC 6.3.5.3); glutaminase (EC 3.5.1.2). Genes: purQ (SAMN05216452_0150, A0A1H4INJ7)
  N(2)-formyl-N(1)-(5-phospho-beta-D-ribosyl)glycinamide + L-glutamine + ATP + H2O = 2-formamido-N(1)-(5-O-phospho-beta-D-ribosyl)acetamidine + L-glutamate + ADP + phosphate + H(+) [RHEA:17129]
  L-glutamine + H2O = L-glutamate + NH4(+) [RHEA:15889]
Step 2 of 2: phosphoribosylformylglycinamidine cyclo-ligase (EC 6.3.3.1). Genes: purM (SAMN05216452_3830, A0A1H4NN18)
  2-formamido-N(1)-(5-O-phospho-beta-D-ribosyl)acetamidine + ATP = 5-amino-1-(5-phospho-beta-D-ribosyl)imidazole + ADP + phosphate + H(+) [RHEA:23032]

Sub-pathway: 5-amino-1-(5-phospho-D-ribosyl)imidazole-4-carboxylate from 5-amino-1-(5-phospho-D-ribosyl)imidazole (N5-CAIR route)
Step 1 of 2: 5-(carboxyamino)imidazole ribonucleotide synthase (EC 6.3.4.18). Genes: purK (SAMN05216452_2147, A0A1H4KCQ6)
  5-amino-1-(5-phospho-beta-D-ribosyl)imidazole + hydrogencarbonate + ATP = 5-carboxyamino-1-(5-phospho-D-ribosyl)imidazole + ADP + phosphate + 2 H(+) [RHEA:19317]
Step 2 of 2: 5-(carboxyamino)imidazole ribonucleotide mutase (EC 5.4.99.18). Genes: purE (SAMN05216452_2146, A0A1H4KCU8)
  5-carboxyamino-1-(5-phospho-D-ribosyl)imidazole + H(+) = 5-amino-1-(5-phospho-D-ribosyl)imidazole-4-carboxylate [RHEA:13193]

Sub-pathway: 5-amino-1-(5-phospho-D-ribosyl)imidazole-4-carboxamide from 5-amino-1-(5-phospho-D-ribosyl)imidazole-4-carboxylate
Step 1 of 2: phosphoribosylaminoimidazolesuccinocarboxamide synthase (EC 6.3.2.6). Genes: purC (SAMN05216452_0153, A0A1H4ILS9)
  5-amino-1-(5-phospho-D-ribosyl)imidazole-4-carboxylate + L-aspartate + ATP = (2S)-2-[5-amino-1-(5-phospho-beta-D-ribosyl)imidazole-4-carboxamido]succinate + ADP + phosphate + 2 H(+) [RHEA:22628]
Step 2 of 2: adenylosuccinate lyase (EC 4.3.2.2). Genes: SAMN05216452_0158 (A0A1H4INN7)
  (2S)-2-[5-amino-1-(5-phospho-beta-D-ribosyl)imidazole-4-carboxamido]succinate = 5-amino-1-(5-phospho-beta-D-ribosyl)imidazole-4-carboxamide + fumarate [RHEA:23920]
  N(6)-(1,2-dicarboxyethyl)-AMP = fumarate + AMP [RHEA:16853]

Sub-pathway: formate from 10-formyl-5,6,7,8-tetrahydrofolate
Step 1 of 1: formyltetrahydrofolate deformylase (EC 3.5.1.10). Genes: purU (SAMN05216452_4072, A0A1H4QG17)
  (6R)-10-formyltetrahydrofolate + H2O = (6S)-5,6,7,8-tetrahydrofolate + formate + H(+) [RHEA:19833]

Pathway: IMP biosynthesis via de novo pathway (purine metabolism) in Nitratireductor aquibiodomus.
